Organism: Mycobacterium palustre. Proteins placed by automatic annotation (unreviewed entries).

Sub-pathway: N(2)-acetyl-L-ornithine from L-glutamate
Step 1 of 4: amino-acid N-acetyltransferase (EC 2.3.1.1); glutamate N-acetyltransferase (EC 2.3.1.35). Genes: argJ (AWC19_19740, A0A1X1Z4K5)
  L-glutamate + acetyl-CoA = N-acetyl-L-glutamate + CoA + H(+) [RHEA:24292]
  N(2)-acetyl-L-ornithine + L-glutamate = N-acetyl-L-glutamate + L-ornithine [RHEA:15349]
Step 2 of 4: acetylglutamate kinase (EC 2.7.2.8). Genes: argB (AWC19_19745, A0A1X1Z4C3)
  N-acetyl-L-glutamate + ATP = N-acetyl-L-glutamyl 5-phosphate + ADP [RHEA:14629]
Step 3 of 4: N-acetyl-gamma-glutamyl-phosphate reductase (EC 1.2.1.38). Genes: argC (AWC19_19735, A0A1X1Z4L3)
  N-acetyl-L-glutamate 5-semialdehyde + phosphate + NADP(+) = N-acetyl-L-glutamyl 5-phosphate + NADPH + H(+) [RHEA:21588]
Step 4 of 4: acetylornithine transaminase (EC 2.6.1.11). Genes: argD (AWC19_19750, A0A1X1Z4I8)
  N(2)-acetyl-L-ornithine + 2-oxoglutarate = N-acetyl-L-glutamate 5-semialdehyde + L-glutamate [RHEA:18049]

Sub-pathway: carbamoyl phosphate from bicarbonate
Step 1 of 1: carbamoyl-phosphate synthase (glutamine-hydrolyzing) (EC 6.3.5.5). Genes: carA (AWC19_05340, A0A1X1ZRS5)
  hydrogencarbonate + L-glutamine + 2 ATP + H2O = carbamoyl phosphate + L-glutamate + 2 ADP + phosphate + 2 H(+) [RHEA:18633]
  L-glutamine + H2O = L-glutamate + NH4(+) [RHEA:15889]
Step 1 of 1: carbamoyl-phosphate synthase (glutamine-hydrolyzing) (EC 6.3.5.5); carbamoyl-phosphate synthase (ammonia) (EC 6.3.4.16). Genes: carB (AWC19_05345, A0A1X1ZSK5)
  hydrogencarbonate + L-glutamine + 2 ATP + H2O = carbamoyl phosphate + L-glutamate + 2 ADP + phosphate + 2 H(+) [RHEA:18633]
  hydrogencarbonate + NH4(+) + 2 ATP = carbamoyl phosphate + 2 ADP + phosphate + 2 H(+) [RHEA:18029]

Sub-pathway: L-arginine from L-ornithine and carbamoyl phosphate
Step 2 of 3: argininosuccinate synthase (EC 6.3.4.5). Genes: argG (AWC19_19765, A0A1X1Z4S7)
  L-citrulline + L-aspartate + ATP = 2-(N(omega)-L-arginino)succinate + AMP + diphosphate + H(+) [RHEA:10932]
Step 3 of 3: argininosuccinate lyase (EC 4.3.2.1). Genes: argH (AWC19_19770, A0A1X1Z4H7)
  2-(N(omega)-L-arginino)succinate = fumarate + L-arginine [RHEA:24020]

Not placed at a step:
Other members. Genes: argR (AWC19_19760, A0A1X1Z4P0)

Pathway: L-arginine biosynthesis (amino-acid biosynthesis) in Mycobacterium palustre.
